A KEGG organism pathway
Organism: Phyllobacterium zundukense (Prokaryotes > Bacteria > Alphaproteobacteria > Phyllobacterium)
Derived from the reference map by orthology, which does not show that the pathway is active here.

## Genes
  BLM14_00280: RNA pyrophosphohydrolase [K08311; EC 3.6.1.-]
  BLM14_09820: ribonuclease E/G [K08300; EC 3.1.26.12]
  BLM14_08390: phosphopyruvate hydratase [K01689; EC 4.2.1.11]
  BLM14_15710: polyribonucleotide nucleotidyltransferase [K00962; EC 2.7.7.8]
  BLM14_06915: RNA helicase [K11927; EC 5.6.2.7]
  BLM14_10235: ribonuclease R [K12573; EC 3.1.13.1]
  BLM14_02235: helicase [K05592; EC 5.6.2.7]
  BLM14_18895: transcription termination factor Rho [K03628]
  BLM14_10310: MBL fold metallo-hydrolase [K12574; EC 3.1.-.-]
  BLM14_18570: molecular chaperone DnaK [K04043]
  BLM14_14015: chaperonin GroL [K04077; EC 5.6.1.7]
  BLM14_15565: chaperonin GroL [K04077; EC 5.6.1.7]
  BLM14_19660: chaperonin GroL [K04077; EC 5.6.1.7]
  BLM14_08585: RNA chaperone Hfq [K03666]
  BLM14_10995: RNA degradosome polyphosphate kinase [K00937; EC 2.7.4.1]
  BLM14_07165: polyphosphate kinase 2 [K22468; EC 2.7.4.34]
  BLM14_15035: polyphosphate kinase 2 [K22468; EC 2.7.4.34]
  BLM14_18310: polyphosphate kinase 2 [K22468; EC 2.7.4.34]
  BLM14_03920: CCA tRNA nucleotidyltransferase [K00970; EC 2.7.7.19]

The pathway described above: RNA degradation - Phyllobacterium zundukense
KEGG pathway pht03018
Class: Genetic Information Processing > Folding, sorting and degradation
